EMBL GEMs Tateyamaria omphalii DOK1 4: Nucleotide Salvage Pathway
Organism: Tateyamaria omphalii DOK1 4
89 reactions and 44 genes.
The model file names no subsystems; reactions are grouped by the subsystem or pathway that their identifiers have in BiGG, VMH, KEGG or MetaCyc, so a group may be only a fragment of its pathway.

1. 2',3'-cyclic-nucleotide phosphodiesterase (UMP) (periplasm) (23PDE2pp), EC 3.1.4.16
   2',3'-Cyclic UMP + H2O => 3'-UMP + H+  (periplasm)
   Genes: WP_076627384.1 or WP_076629145.1

2. 3'-nucleotidase (UMP) (periplasm) (3NTD2pp), EC 3.1.3.6
   3'-UMP + H2O => Phosphate + Uridine  (periplasm)
   Genes: WP_076627384.1 or WP_076629145.1

3. 2',3'-cyclic-nucleotide phosphodiesterase (CMP) (periplasm) (23PDE4pp), EC 3.1.4.16
   2',3'-Cyclic CMP + H2O => 3'-cmp + H+  (periplasm)
   Genes: WP_076627384.1 or WP_076629145.1

4. 3'-nucleotidase (CMP) (periplasm) (3NTD4pp), EC 3.1.3.6
   3'-cmp + H2O => Cytidine + Phosphate  (periplasm)
   Genes: WP_076627384.1 or WP_076629145.1

5. 2',3'-cyclic-nucleotide phosphodiesterase (AMP) (periplasm) (23PDE7pp), EC 3.1.4.16
   2',3'-Cyclic AMP + H2O => 3'-AMP + H+  (periplasm)
   Genes: WP_076627384.1 or WP_076629145.1

6. 3'-nucleotidase (AMP) (periplasm) (3NTD7pp), EC 3.1.3.6
   3'-AMP + H2O => Adenosine + Phosphate  (periplasm)
   Genes: WP_076627384.1 or WP_076629145.1

7. 2',3'-cyclic-nucleotide phosphodiesterase (GMP) (periplasm) (23PDE9pp), EC 3.1.4.16
   2',3'-Cyclic GMP + H2O => 3'-GMP + H+  (periplasm)
   Genes: WP_076627384.1 or WP_076629145.1

8. 3'-nucleotidase (GMP) (periplasm) (3NTD9pp), EC 3.1.3.6
   3'-GMP + H2O => Guanosine + Phosphate  (periplasm)
   Genes: WP_076627384.1 or WP_076629145.1

9. Adenylate kinase (ADK1), EC 2.7.4.3
   AMP + ATP <=> 2 ADP  (cytosol)
   Genes: WP_076628828.1 or WP_076630694.1

10. Adentylate kinase (GTP) (ADK3), EC 2.7.4.4
   AMP + GTP <=> ADP + GDP  (cytosol)
   Genes: WP_076628828.1 or WP_076630694.1

11. AMP nucleosidase (AMPN), EC 3.2.2.4
   AMP + H2O => Adenine + Alpha-D-Ribose 5-phosphate  (cytosol)
   Genes: WP_076629688.1

12. Adenine deaminase (ADD), EC 3.5.4.2
   Adenine + H+ + H2O => Hypoxanthine + Ammonium  (cytosol)
   Genes: WP_076629689.1

13. Hypoxanthine dehydrogenase (HXAND), EC 1.17.1.4
   H2O + Hypoxanthine + NAD+ => H+ + NADH + Xanthine  (cytosol)
   Genes: WP_076628009.1 or WP_076630145.1 or (WP_076628749.1 and WP_076628751.1)

14. Purine-nucleoside phosphorylase (Xanthosine) (PUNP7), EC 2.4.2.1
   Phosphate + Xanthosine <=> Alpha-D-Ribose 1-phosphate + Xanthine  (cytosol)
   Genes: WP_076626321.1

15. Purine-nucleoside phosphorylase (Adenosine) (PUNP1), EC 2.4.2.1
   Adenosine + Phosphate <=> Adenine + Alpha-D-Ribose 1-phosphate  (cytosol)
   Genes: WP_076626321.1

16. Adenine phosphoribosyltransferase (ADPT), EC 2.4.2.8
   Adenine + 5-Phospho-alpha-D-ribose 1-diphosphate => AMP + Diphosphate  (cytosol)
   Genes: WP_076628068.1

17. Purine-nucleoside phosphorylase (Deoxyadenosine) (PUNP2), EC 2.4.2.1
   Deoxyadenosine + Phosphate <=> 2-Deoxy-D-ribose 1-phosphate + Adenine  (cytosol)
   Genes: WP_076626321.1

18. Deoxyuridine phosphorylase (DURIPP), EC 2.4.2.4
   Deoxyuridine + Phosphate <=> 2-Deoxy-D-ribose 1-phosphate + Uracil  (cytosol)
   Genes: WP_076626652.1

19. Purine-nucleoside phosphorylase (Deoxyguanosine) (PUNP4), EC 2.4.2.4
   Deoxyguanosine + Phosphate <=> 2-Deoxy-D-ribose 1-phosphate + Guanine  (cytosol)
   Genes: WP_076626321.1

20. Purine-nucleoside phosphorylase (Deoxyinosine) (PUNP6), EC 2.4.2.4
   Deoxyinosine + Phosphate <=> 2-Deoxy-D-ribose 1-phosphate + Hypoxanthine  (cytosol)
   Genes: WP_076626321.1

21. Thymidine phosphorylase (TMDPP), EC 2.4.2.4
   Phosphate + Thymidine <=> 2-Deoxy-D-ribose 1-phosphate + Thymine  (cytosol)
   Genes: WP_076626652.1

22. Hypoxanthine phosphoribosyltransferase (Hypoxanthine) (HXPRT), EC 2.4.2.8
   Hypoxanthine + 5-Phospho-alpha-D-ribose 1-diphosphate => IMP + Diphosphate  (cytosol)
   Genes: WP_076627537.1 or WP_076630190.1

23. 5'-nucleotidase (IMP) (NTD11), EC 3.1.3.5
   H2O + IMP => Inosine + Phosphate  (cytosol)
   Genes: WP_076627590.1

24. Inosine hydrolase (INSH), EC 3.2.2.8
   H2O + Inosine => Hypoxanthine + D-Ribose  (cytosol)
   Genes: WP_076630162.1

25. Purine-nucleoside phosphorylase (Inosine) (PUNP5), EC 2.4.2.15
   Inosine + Phosphate <=> Hypoxanthine + Alpha-D-Ribose 1-phosphate  (cytosol)
   Genes: WP_076626321.1

26. Purine-nucleoside phosphorylase (Guanosine) (PUNP3), EC 2.4.2.15
   Guanosine + Phosphate <=> Guanine + Alpha-D-Ribose 1-phosphate  (cytosol)
   Genes: WP_076626321.1

27. Guanine deaminase (GUAD), EC 3.5.4.3
   Guanine + H+ + H2O => Ammonium + Xanthine  (cytosol)
   Genes: WP_076626815.1

28. Xanthine dehydrogenase (XAND), EC 1.17.1.4
   H2O + NAD+ + Xanthine => H+ + NADH + Urate  (cytosol)
   Genes: WP_076628009.1 or WP_076630145.1 or (WP_076628749.1 and WP_076628751.1)

29. Xanthine phosphoribosyltransferase (XPPT), EC 2.4.2.8
   5-Phospho-alpha-D-ribose 1-diphosphate + Xanthine => Diphosphate + Xanthosine 5'-phosphate  (cytosol)
   Genes: WP_076627537.1

30. 5'-nucleotidase (XMP) (NTD10), EC 3.1.3.5
   H2O + Xanthosine 5'-phosphate => Phosphate + Xanthosine  (cytosol)
   Genes: WP_076627384.1 or WP_076627590.1

31. Xanthosine hydrolase (XTSNH), EC 3.2.2.1
   H2O + Xanthosine => D-Ribose + Xanthine  (cytosol)
   Genes: WP_076630162.1

32. Guanine phosphoribosyltransferase (GUAPRT), EC 2.4.2.8
   Guanine + 5-Phospho-alpha-D-ribose 1-diphosphate => GMP + Diphosphate  (cytosol)
   Genes: WP_076627537.1 or WP_076630190.1

33. Guanylate kinase (GMP:ATP) (GK1), EC 2.7.4.8
   ATP + GMP <=> ADP + GDP  (cytosol)
   Genes: WP_076627320.1

34. 5'-nucleotidase (GMP) (NTD9), EC 3.1.3.5
   GMP + H2O => Guanosine + Phosphate  (cytosol)
   Genes: WP_076627384.1 or WP_076627590.1

35. Uracil phosphoribosyltransferase (UPPRT), EC 2.4.2.9
   5-Phospho-alpha-D-ribose 1-diphosphate + Uracil => Diphosphate + UMP  (cytosol)
   Genes: WP_076630084.1

36. 5'-nucleotidase (UMP) (NTD2), EC 3.1.3.5
   H2O + UMP => Phosphate + Uridine  (cytosol)
   Genes: WP_076627384.1 or WP_076627590.1

37. UMP kinase (UMPK), EC 2.7.4.4
   ATP + UMP <=> ADP + UDP  (cytosol)
   Genes: WP_076626743.1

38. ATP amine hydrolysis (spontaneous) (ATPHs), EC 3.5.4.18
   ATP + H+ + H2O => ITP + Ammonium  (cytosol)
   Genes: none (spontaneous)

39. Adentylate kinase (ITP) (ADK4)
   AMP + ITP <=> ADP + IDP  (cytosol)
   Genes: WP_076628828.1 or WP_076630694.1

40. Nucleoside triphosphate pyrophosphorylase (itp) (NTPP9), EC 3.6.1.8
   H2O + ITP => H+ + IMP + Diphosphate  (cytosol)
   Genes: WP_076629558.1

41. Cytosine deaminase (CSND), EC 3.5.4.1
   Cytosine + H+ + H2O => Ammonium + Uracil  (cytosol)
   Genes: WP_076626252.1 or WP_076626804.1 or WP_076629386.1

42. Cytidylate kinase (CMP) (CYTK1), EC 2.7.4.25
   ATP + CMP <=> ADP + CDP  (cytosol)
   Genes: WP_076626743.1

43. Nucleoside-diphosphate kinase (ATP:CDP) (NDPK3), EC 2.7.4.6
   ATP + CDP <=> ADP + CTP  (cytosol)
   Genes: WP_058240757.1 or WP_076628828.1

44. Nucleoside triphosphate pyrophosphorylase (ctp) (NTPP4), EC 3.6.1.8
   CTP + H2O => CMP + H+ + Diphosphate  (cytosol)
   Genes: WP_076627192.1 or WP_076629589.1

45. Ribonucleoside-diphosphate reductase (CDP) (RNDR3), EC 1.17.4.1
   CDP + Reduced thioredoxin => DCDP + H2O + Oxidized thioredoxin  (cytosol)
   Genes: WP_076627531.1 or WP_076628733.1 or WP_076629536.1

46. Cytidylate kinase (dCMP) (CYTK2), EC 2.7.4.25
   ATP + DCMP <=> ADP + DCDP  (cytosol)
   Genes: WP_076626743.1

47. Nucleoside-diphosphate kinase (ATP:dCDP) (NDPK7), EC 2.7.4.6
   ATP + DCDP <=> ADP + DCTP  (cytosol)
   Genes: WP_058240757.1 or WP_076628828.1

48. Nucleoside triphosphate pyrophosphorylase (dctp) (NTPP3), EC 3.6.1.65
   DCTP + H2O => DCMP + H+ + Diphosphate  (cytosol)
   Genes: WP_076627192.1 or WP_076629589.1

49. 5'-nucleotidase (dCMP) (NTD3), EC 3.1.3.89
   DCMP + H2O => Deoxycytidine + Phosphate  (cytosol)
   Genes: WP_076627384.1 or WP_076627590.1

50. Deoxycytidine deaminase (DCYTD), EC 3.5.4.5
   Deoxycytidine + H+ + H2O => Deoxyuridine + Ammonium  (cytosol)
   Genes: WP_076626653.1

51. Deoxyuridine kinase (ATP:Deoxyuridine) (DURIK1), EC 2.7.1.21
   ATP + Deoxyuridine => ADP + DUMP + H+  (cytosol)
   Genes: WP_076628326.1

52. 5'-nucleotidase (dUMP) (NTD1), EC 3.1.3.89
   DUMP + H2O => Deoxyuridine + Phosphate  (cytosol)
   Genes: WP_076627384.1

53. Diguanylate cyclase (DGUNC)
   2 GTP => 2 Diphosphate + Cyclic diguanosine monophosphate  (cytosol)
   Genes: WP_076627323.1 or WP_076627454.1 or WP_076627771.1 or WP_076628448.1 or WP_076628800.1 or WP_083957672.1

54. GTP amine hydrolysis (spontaneous) (GTPHs)
   GTP + H+ + H2O => Ammonium + XTP  (cytosol)
   Genes: none (spontaneous)

55. Nucleoside triphosphate pyrophosphorylase (xtp) (NTPP11), EC 3.6.1.66
   H2O + XTP => H+ + Diphosphate + Xanthosine 5'-phosphate  (cytosol)
   Genes: WP_076629558.1

56. Linear diguanylate phosphodiesterase (LDGUNPD)
   H2O + 5-Phosphoguanylyl(3->5)guanosine => 2 GMP + H+  (cytosol)

57. Nucleoside-diphosphate kinase (ATP:GDP) (NDPK1), EC 2.7.4.6
   ATP + GDP <=> ADP + GTP  (cytosol)
   Genes: WP_058240757.1 or WP_076628828.1

58. Nucleoside-diphosphate kinase (ATP:UDP) (NDPK2), EC 2.7.4.6
   ATP + UDP <=> ADP + UTP  (cytosol)
   Genes: WP_058240757.1 or WP_076628828.1

59. Nucleoside triphosphate pyrophosphorylase (utp) (NTPP8), EC 3.6.1.8
   H2O + UTP => H+ + Diphosphate + UMP  (cytosol)
   Genes: WP_076627192.1

60. Nicotinate-nucleotide adenylyltransferase (NNATr), EC 2.7.7.18
   ATP + H+ + Nicotinate D-ribonucleotide <=> Deamino-NAD+ + Diphosphate  (cytosol)
   Genes: WP_076629999.1

61. 5'-nucleotidase (CMP) (NTD4), EC 3.1.3.91
   CMP + H2O => Cytidine + Phosphate  (cytosol)
   Genes: WP_076627384.1 or WP_076627590.1

62. Cytidine deaminase (CYTD), EC 3.5.4.5
   Cytidine + H+ + H2O => Ammonium + Uridine  (cytosol)
   Genes: WP_076626653.1

63. 5'-nucleotidase (AMP) (NTD7), EC 3.1.3.5
   AMP + H2O => Adenosine + Phosphate  (cytosol)
   Genes: WP_076627384.1 or WP_076627590.1

64. Adenosine kinase (ADNK1), EC 2.7.1.74
   Adenosine + ATP => ADP + AMP + H+  (cytosol)
   Genes: WP_076628828.1 or WP_076630694.1

65. Nucleoside triphosphate pyrophosphorylase (gtp) (NTPP2), EC 3.6.1.8
   GTP + H2O => GMP + H+ + Diphosphate  (cytosol)
   Genes: WP_076627192.1

66. Nucleoside triphosphate pyrophosphorylase (atp) (NTPP6), EC 3.6.1.8
   ATP + H2O => AMP + H+ + Diphosphate  (cytosol)
   Genes: WP_076627192.1

67. Ribonucleoside-diphosphate reductase (ADP) (RNDR1), EC 1.17.4.1
   ADP + Reduced thioredoxin => DADP + H2O + Oxidized thioredoxin  (cytosol)
   Genes: WP_076627531.1 or WP_076628733.1 or WP_076629536.1

68. Deoxyadenylate kinase (DADK), EC 2.7.4.3
   ATP + DAMP <=> ADP + DADP  (cytosol)
   Genes: WP_076628828.1 or WP_076629569.1 or WP_076630694.1

69. Nucleoside-diphosphate kinase (ATP:dADP) (NDPK8), EC 2.7.4.6
   ATP + DADP <=> ADP + DATP  (cytosol)
   Genes: WP_058240757.1 or WP_076628828.1

70. DATP amine hydrolysis (spontaneous) (DATPHs)
   DATP + H+ + H2O => DITP + Ammonium  (cytosol)
   Genes: none (spontaneous)

71. Nucleoside triphosphate pyrophosphorylase (ditp) (NTPP10), EC 3.6.1.66
   DITP + H2O => DIMP + H+ + Diphosphate  (cytosol)
   Genes: WP_076629558.1

72. 5'-nucleotidase (dIMP) (NTD12)
   DIMP + H2O => Deoxyinosine + Phosphate  (cytosol)

73. Nucleoside triphosphate pyrophosphorylase (datp) (NTPP5), EC 3.6.1.19
   DATP + H2O => DAMP + H+ + Diphosphate  (cytosol)
   Genes: WP_076627192.1

74. 5'-nucleotidase (dAMP) (NTD6), EC 3.1.3.89
   DAMP + H2O => Deoxyadenosine + Phosphate  (cytosol)
   Genes: WP_076627384.1 or WP_076627590.1

75. Ribonucleoside-diphosphate reductase (GDP) (RNDR2), EC 1.17.4.1
   GDP + Reduced thioredoxin => DGDP + H2O + Oxidized thioredoxin  (cytosol)
   Genes: WP_076627531.1 or WP_076628733.1 or WP_076629536.1

76. Deoxyguanylate kinase (dGMP:ATP) (DGK1), EC 2.7.4.8
   ATP + DGMP <=> ADP + DGDP  (cytosol)
   Genes: WP_076627320.1

77. Nucleoside-diphosphate kinase (ATP:dGDP) (NDPK5), EC 2.7.4.6
   ATP + DGDP <=> ADP + DGTP  (cytosol)
   Genes: WP_058240757.1 or WP_076628828.1

78. Nucleoside triphosphate pyrophosphorylase (dgtp) (NTPP1), EC 3.6.1.19
   DGTP + H2O => DGMP + H+ + Diphosphate  (cytosol)
   Genes: WP_076627192.1

79. 5'-nucleotidase (dGMP) (NTD8), EC 3.1.3.89
   DGMP + H2O => Deoxyguanosine + Phosphate  (cytosol)
   Genes: WP_076627384.1 or WP_076627590.1

80. Nucleoside triphosphate tripolyhydrolase (NTPTP1), EC 3.1.5.1
   DGTP + H2O => Deoxyguanosine + Inorganic triphosphate  (cytosol)
   Genes: WP_076627515.1

81. Ribonucleoside-diphosphate reductase (UDP) (RNDR4), EC 1.17.4.1
   Reduced thioredoxin + UDP => DUDP + H2O + Oxidized thioredoxin  (cytosol)
   Genes: WP_076627531.1 or WP_076628733.1 or WP_076629536.1

82. Nucleoside-diphosphate kinase (ATP:dUDP) (NDPK6), EC 2.7.4.6
   ATP + DUDP <=> ADP + DUTP  (cytosol)
   Genes: WP_058240757.1 or WP_076628828.1

83. DUTP diphosphatase (DUTPDP), EC 3.6.1.23
   DUTP + H2O => DUMP + H+ + Diphosphate  (cytosol)
   Genes: WP_076630428.1

84. Ribonucleoside-triphosphate reductase (ATP) (flavodoxin) (RNTR1c)
   ATP + Flavodoxin (reduced) - obsolete => DATP + H2O + Flavodoxin (oxidized) - obsolete  (cytosol)

85. DTMP kinase (DTMPK), EC 2.7.4.9
   ATP + DTMP <=> ADP + DTDP  (cytosol)
   Genes: WP_076626524.1

86. Nucleoside-diphosphate kinase (ATP:dTDP) (NDPK4), EC 2.7.4.6
   ATP + DTDP <=> ADP + DTTP  (cytosol)
   Genes: WP_058240757.1 or WP_076628828.1

87. Nucleoside triphosphate pyrophosphorylase (dttp) (NTPP7), EC 3.6.1.19
   DTTP + H2O => DTMP + H+ + Diphosphate  (cytosol)
   Genes: WP_076627192.1

88. 5'-nucleotidase (dTMP) (NTD5), EC 3.1.3.89
   DTMP + H2O => Phosphate + Thymidine  (cytosol)
   Genes: WP_076627384.1 or WP_076627590.1

89. Thymidine kinase (ATP:thymidine) (TMDK1), EC 2.7.1.21
   ATP + Thymidine => ADP + DTMP + H+  (cytosol)
   Genes: WP_076628326.1